Heme O biosynthesis in Natrarchaeobaculum aegyptiacum

Class: Porphyrin-containing compound metabolism. Proteins placed by automatic annotation (unreviewed entries).

Sub-pathway: heme O from protoheme
Step 1 of 1: heme o synthase (EC 2.5.1.141). Genes: ctaB (B1756_15060, A0A2Z2HYN0)
  heme b + (2E,6E)-farnesyl diphosphate + H2O = Fe(II)-heme o + diphosphate [RHEA:28070]
